AGORA2 Photorhabdus luminescens H1 H1 C1: Arginine and proline metabolism
Organism: Photorhabdus luminescens H1 H1 C1
26 reactions and 33 genes.
Reactions are grouped by the subsystem they have in other AGORA2 strains.

- trans-4-hydroxy-L-proline <-> cis-4-Hydroxy-D-proline in the cytoplasm. trans-4-Hydroxy-L-proline 2-epimerase (EC 5.1.1.8), encoded by C6H66_RS09590. MetaNetX MNXR85052.
- cis-4-Hydroxy-D-proline + O2 -> 1-Pyrroline-4-hydroxy-2-carboxylate + Hydrogen peroxide + H+ in the cytoplasm. cis-4-Hydroxy-D-proline:oxygen oxidoreductase (deaminating) (EC 1.4.3.3), encoded by C6H66_RS09585. MetaNetX MNXR5468.
- 1-Pyrroline-4-hydroxy-2-carboxylate + H2O + H+ <-> 2,5-Dioxopentanoate + Ammonium in the cytoplasm. 1-Pyrroline-4-hydroxy-2-carboxylate aminohydrolase (decyclizing) (EC 3.5.4.22), encoded by C6H66_RS09600. MetaNetX MNXR93752.
- 5-Deoxyadenosine + H2O -> 5-deoxyribose + Adenine in the cytoplasm. 5-deoxyadenosine nuclosidase, no gene assigned.
- N-acetyl-L-glutamate(2-) + ATP -> N-acetyl-L-gamma-glutamyl phosphate(3-) + ADP in the cytoplasm. acetylglutamate kinase (EC 2.7.2.8), encoded by C6H66_RS14185. MetaNetX MNXR382.
- N(2)-acetyl-L-ornithine + 2-Oxoglutarate <-> 2-acetamido-5-oxopentanoate + L-glutamate in the cytoplasm. acetylornithine transaminase (EC 2.6.1.11), encoded by C6H66_RS08630 or C6H66_RS12805 or C6H66_RS00985 or C6H66_RS04385. MetaNetX MNXR30610.
- ATP + L-glutamate -> ADP + L-Glutamate 5-phosphate in the cytoplasm. glutamate 5-kinase (EC 2.7.2.11), encoded by C6H66_RS16680. MetaNetX MNXR32778.
- L-Glutamate 5-phosphate + H+ + NADPH <-> L-Glutamate 5-semialdehyde + NADP+ + phosphate in the cytoplasm. Glutamate-5-semialdehyde dehydrogenase, reversible (EC 1.2.1.41), encoded by C6H66_RS16685. MetaNetX MNXR2454.
- S-Adenosyl-L-methionine + H+ -> S-Adenosylmethioninamine + CO2 in the cytoplasm. Adenosylmethionine Decarboxylase (EC 4.1.1.50), encoded by C6H66_RS15650. Rhea 15984; KEGG R00178; MetaNetX MNXR95455.
- Allophanate + H2O + 3 H+ -> 2 CO2 + 2 Ammonium in the cytoplasm. allophanate hydrolase (EC 3.5.1.54), encoded by C6H66_RS01325 and C6H66_RS01325. MetaNetX MNXR81667.
- L-arginine + H+ -> agmatinium(2+) + CO2 in the cytoplasm. arginine decarboxylase (EC 4.1.1.19), encoded by C6H66_RS11710 or C6H66_RS18085. MetaNetX MNXR778.
- agmatinium(2+) + H2O -> Putrescine + Urea in the cytoplasm. agmatinase (EC 3.5.3.11), encoded by C6H66_RS18080. MetaNetX MNXR558.
- H2O + 2 H+ + Urea -> CO2 + 2 Ammonium in the cytoplasm. urease (EC 3.5.1.5), encoded by (C6H66_RS09315 and C6H66_RS09310 and C6H66_RS09320) or (C6H66_RS09325 and C6H66_RS09340 and C6H66_RS09335 and C6H66_RS09330). MetaNetX MNXR84402.
- 2-Oxoglutarate + erythro-4-hydroxy-L-glutamate(1-) -> 4-hydroxy-2-oxoglutarate(2-) + L-glutamate in the cytoplasm. L-Erythro-4-Hydroxyglutamate:2-Oxoglutarate Aminotransferase (EC 2.6.1.1), encoded by C6H66_RS14905 or C6H66_RS05245. MetaNetX MNXR33771.
- 4-hydroxy-2-oxoglutarate(2-) <-> glyoxylate + Pyruvate in the cytoplasm. 2-dehydro-3-deoxy-phosphogluconate aldolase (EC 4.1.2.14), encoded by C6H66_RS18645 and C6H66_RS18645. MetaNetX MNXR1487.
- 5-Methylthioadenosine + H2O -> 5-Methylthio-D-ribose + Adenine in the cytoplasm. methylthioadenosine nucleosidase (EC 3.2.2.16), encoded by C6H66_RS19605 and C6H66_RS19605. MetaNetX MNXR3638.
- Ornithine -> Ammonium + L-proline in the cytoplasm. ornithine cyclodeaminase (EC 4.3.1.12), encoded by C6H66_RS08085. MetaNetX MNXR83536.
- NADP+ + L-proline <-> 1-Pyrroline-5-carboxylate + 2 H+ + NADPH in the cytoplasm. L-ProlineNADP+ 5-oxidoreductase (EC 1.5.1.2), encoded by C6H66_RS16370. MetaNetX MNXR7299.
- NAD+ + L-proline -> 1-Pyrroline-5-carboxylate + 2 H+ + NADH in the cytoplasm. L-ProlineNAD+ 5-Oxidoreductase (EC 1.5.1.2, 1.5.99.8), encoded by C6H66_RS16370. Rhea 14108; KEGG R01248; MetaNetX MNXR102303.
- FAD + L-proline -> 1-Pyrroline-5-carboxylate + FADH2 + H+ in the cytoplasm. Proline Dehydrogenase (EC 1.5.-.-, 1.5.99.8), encoded by C6H66_RS12185. KEGG R10507; MetaNetX MNXR103187.
- trans-4-hydroxy-L-proline + FAD <-> L-1-Pyrroline-3-hydroxy-5-carboxylate + FADH2 + H+ in the cytoplasm. Proline dehydrogenase (trans-4-Hydroxy-L-proline) (EC 1.5.99.8), encoded by C6H66_RS12185. MetaNetX MNXR85051.
- 2 H2O + 2 H+ + N2-Succinyl-L-arginine -> CO2 + 2 Ammonium + N2-Succinyl-L-ornithine in the cytoplasm. Succinylarginine dihydrolase (EC 2.6.1.69), encoded by C6H66_RS08645. MetaNetX MNXR84149.
- H2O + NAD+ + N2-Succinyl-L-glutamate 5-semialdehyde -> 2 H+ + NADH + N2-Succinyl-L-glutamate in the cytoplasm. Succinylglutamic semialdehyde dehydrogenase (EC 1.2.1.71), encoded by C6H66_RS08640. MetaNetX MNXR4831.
- H2O + N2-Succinyl-L-glutamate -> L-glutamate + Succinate in the cytoplasm. Succinylglutamate desuccinylase (EC 3.5.1.96), encoded by C6H66_RS08650. MetaNetX MNXR32394.
- Acetyl-CoA + Spermidine -> N(1)-acetylspermidinium(2+) + CoA + H+ in the cytoplasm. Spermidine acetyltransferase (EC 2.3.1.57), encoded by C6H66_RS11325. MetaNetX MNXR104491.
- Acetyl-CoA + Spermidine -> CoA + H+ + N(8)-acetylspermidinium(2+) in the cytoplasm. Spermidine acetyltransferase (N8) (EC 2.3.1.57, 2.6.1.29), encoded by C6H66_RS11325. MetaNetX MNXR104492.

Genes: C6H66_RS09600, C6H66_RS09590, C6H66_RS09585, C6H66_RS14185, C6H66_RS08630, C6H66_RS12805, C6H66_RS00985, C6H66_RS04385, C6H66_RS15650, C6H66_RS18080, C6H66_RS01325, C6H66_RS11710, C6H66_RS18085, C6H66_RS18645, C6H66_RS14905, C6H66_RS05245, C6H66_RS16685, C6H66_RS16680, C6H66_RS19605, C6H66_RS08085, C6H66_RS16370, C6H66_RS12185, C6H66_RS08645, C6H66_RS08650, C6H66_RS08640, C6H66_RS11325, C6H66_RS09315, C6H66_RS09310, C6H66_RS09320, C6H66_RS09325, C6H66_RS09340, C6H66_RS09335, C6H66_RS09330